# Histidine metabolism - Flavobacterium enshiense
KEGG pathway feh00340
Organism: Flavobacterium enshiense (Prokaryotes > Bacteria > Bacteroidota > Flavobacterium)
Derived from the reference map by orthology, which does not show that the pathway is active here.
Class: Metabolism > Amino acid metabolism

Histidine biosynthesis, PRPP => histidine (module M00026, complete in this genome)
1) 5-Phospho-alpha-D-ribose 1-diphosphate <=> 1-(5-Phospho-D-ribosyl)-ATP. 1-(5-Phospho-D-ribosyl)-ATP + Diphosphate <=> ATP + 5-Phospho-alpha-D-ribose 1-diphosphate (R01071, EC 2.4.2.17). Catalysed by ATP phosphoribosyltransferase: hisG (LZF87_10580).
2) 1-(5-Phospho-D-ribosyl)-ATP => Phosphoribosyl-AMP. 1-(5-Phospho-D-ribosyl)-ATP + H2O <=> Phosphoribosyl-AMP + Diphosphate (R04035, EC 3.6.1.31). Catalysed by phosphoribosyl-AMP cyclohydrolase / phosphoribosyl-ATP pyrophosphohydrolase: hisIE (LZF87_10545).
3) Phosphoribosyl-AMP => 5-(5-Phospho-D-ribosylaminoformimino)-1-(5-phosphoribosyl)-imidazole-4-carboxamide. Phosphoribosyl-AMP + H2O <=> 5-(5-Phospho-D-ribosylaminoformimino)-1-(5-phosphoribosyl)-imidazole-4-carboxamide (R04037, EC 3.5.4.19). Catalysed by phosphoribosyl-AMP cyclohydrolase / phosphoribosyl-ATP pyrophosphohydrolase: hisIE.
4) 5-(5-Phospho-D-ribosylaminoformimino)-1-(5-phosphoribosyl)-imidazole-4-carboxamide <=> N-(5'-Phospho-D-1'-ribulosylformimino)-5-amino-1-(5''-phospho-D-ribosyl)-4-imidazolecarboxamide (R04640, EC 5.3.1.16). Catalysed by phosphoribosylformimino-5-aminoimidazole carboxamide ribotide isomerase: hisA (LZF87_10555).
5) N-(5'-Phospho-D-1'-ribulosylformimino)-5-amino-1-(5''-phospho-D-ribosyl)-4-imidazolecarboxamide => D-erythro-1-(Imidazol-4-yl)glycerol 3-phosphate. N-(5'-Phospho-D-1'-ribulosylformimino)-5-amino-1-(5''-phospho-D-ribosyl)-4-imidazolecarboxamide + L-Glutamine <=> D-erythro-1-(Imidazol-4-yl)glycerol 3-phosphate + 1-(5'-Phosphoribosyl)-5-amino-4-imidazolecarboxamide + L-Glutamate (R04558, EC 4.3.2.10). Catalysed by imidazole glycerol-phosphate synthase subunit HisF: hisF (LZF87_10550); imidazole glycerol-phosphate synthase subunit HisH: hisH (LZF87_10560).
6) D-erythro-1-(Imidazol-4-yl)glycerol 3-phosphate => 3-(Imidazol-4-yl)-2-oxopropyl phosphate. D-erythro-1-(Imidazol-4-yl)glycerol 3-phosphate <=> 3-(Imidazol-4-yl)-2-oxopropyl phosphate + H2O (R03457, EC 4.2.1.19). Catalysed by imidazoleglycerol-phosphate dehydratase / histidinol-phosphatase: hisB (LZF87_10565).
7) 3-(Imidazol-4-yl)-2-oxopropyl phosphate <=> L-Histidinol phosphate. L-Histidinol phosphate + 2-Oxoglutarate <=> 3-(Imidazol-4-yl)-2-oxopropyl phosphate + L-Glutamate (R03243, EC 2.6.1.9). Catalysed by histidinol-phosphate aminotransferase: hisC (LZF87_10570).
8) L-Histidinol phosphate => L-Histidinol. L-Histidinol phosphate + H2O <=> L-Histidinol + Orthophosphate (R03013, EC 3.1.3.15). Catalysed by imidazoleglycerol-phosphate dehydratase / histidinol-phosphatase: hisB.
9) L-Histidinol => L-Histidinal. L-Histidinol + NAD+ <=> L-Histidinal + NADH + H+ (R03012, EC 1.1.1.23). Catalysed by histidinol dehydrogenase: hisD (LZF87_10575).
10) L-Histidinal => L-Histidine. L-Histidinal + H2O + NAD+ <=> L-Histidine + NADH + H+ (R01163, EC 1.1.1.23). Catalysed by histidinol dehydrogenase: hisD.

Histidine degradation, histidine => N-formiminoglutamate => glutamate (module M00045, complete in this genome)
1) L-Histidine => Urocanate. L-Histidine <=> Urocanate + Ammonia (R01168, EC 4.3.1.3). Catalysed by histidine ammonia-lyase: LZF87_02290, hutH (LZF87_11970).
2) Urocanate => 4-Imidazolone-5-propanoate. 4-Imidazolone-5-propanoate <=> Urocanate + H2O (R02914, EC 4.2.1.49). Catalysed by urocanate hydratase: LZF87_00345.
3) 4-Imidazolone-5-propanoate => N-Formimino-L-glutamate. 4-Imidazolone-5-propanoate + H2O <=> N-Formimino-L-glutamate (R02288, EC 3.5.2.7). Catalysed by imidazolonepropionase: hutI (LZF87_09630).
4) N-Formimino-L-glutamate => N-Formyl-L-glutamate. Reaction R02286. No gene is listed for this step.
5) N-Formyl-L-glutamate => L-Glutamate. Reaction R00525. No gene is listed for this step.
Alternative to steps 4-5: N-Formimino-L-glutamate => L-Glutamate. N-Formimino-L-glutamate + H2O <=> L-Glutamate + Formamide (R02285, EC 3.5.3.8). Catalysed by formiminoglutamase: LZF87_09620.

Modules complete in this genome
Histidine biosynthesis, PRPP => histidine (M00026)
Histidine degradation, histidine => N-formiminoglutamate => glutamate (M00045)
